Cofactor and Prosthetic Group Biosynthesis in Conchiformibius steedae DSM 2580
Subsystem of EMBL GEMs Conchiformibius steedae DSM 2580, a genome-scale metabolic model of Conchiformibius steedae DSM 2580. It holds 122 reactions and 93 genes.
The model file names no subsystems; reactions are grouped by the subsystem or pathway that their identifiers have in BiGG, VMH, KEGG or MetaCyc, so a group may be only a fragment of its pathway.

- Chorismate + L-Glutamine => 4-amino-4-deoxychorismate + L-Glutamate in the cytosol. 4-amino-4-deoxychorismate synthase (EC 2.6.1.85), encoded by WP_027022544.1.
- 4-amino-4-deoxychorismate => 4-Aminobenzoate + H+ + Pyruvate in the cytosol. 4-aminobenzoate synthase (EC 4.1.3.38), encoded by WP_027021511.1 or WP_027022544.1.
- 4-Aminobenzoate + 6-hydroxymethyl-dihydropterin pyrophosphate => Dihydropteroate + Diphosphate in the cytosol. Dihydropteroate synthase (EC 2.5.1.15), encoded by WP_034332983.1.
- ATP + Dihydropteroate + L-Glutamate => ADP + 7,8-Dihydrofolate + H+ + Phosphate in the cytosol. Dihydrofolate synthase (EC 6.3.2.17), encoded by WP_027021506.1.
- 7,8-Dihydrofolate + H+ + NADPH <=> NADP+ + 5,6,7,8-Tetrahydrofolate in the cytosol. Dihydrofolate reductase (EC 1.5.1.3), encoded by WP_027021143.1.
- Glyceraldehyde 3-phosphate + H+ + Pyruvate => CO2 + 1-deoxy-D-xylulose 5-phosphate in the cytosol. 1-deoxy-D-xylulose 5-phosphate synthase (EC 2.2.1.7), encoded by WP_027022634.1.
- 1-deoxy-D-xylulose 5-phosphate + H+ + NADPH => 2-C-methyl-D-erythritol 4-phosphate + NADP+ in the cytosol. 1-deoxy-D-xylulose reductoisomerase (EC 1.1.1.267), encoded by WP_027022225.1.
- 2-C-methyl-D-erythritol 4-phosphate + CTP + H+ => 4-(cytidine 5'-diphospho)-2-C-methyl-D-erythritol + Diphosphate in the cytosol. 2-C-methyl-D-erythritol 4-phosphate cytidylyltransferase (EC 2.7.7.60), encoded by WP_027022770.1.
- 4-(cytidine 5'-diphospho)-2-C-methyl-D-erythritol + ATP => 2-phospho-4-(cytidine 5'-diphospho)-2-C-methyl-D-erythritol + ADP + H+ in the cytosol. 4-(cytidine 5'-diphospho)-2-C-methyl-D-erythritol kinase (EC 2.7.1.148), encoded by WP_027020987.1.
- 2-phospho-4-(cytidine 5'-diphospho)-2-C-methyl-D-erythritol => 2-C-methyl-D-erythritol 2,4-cyclodiphosphate + CMP in the cytosol. 2-C-methyl-D-erythritol 2,4-cyclodiphosphate synthase (EC 4.6.1.12), encoded by WP_027022763.1.
- 2-C-methyl-D-erythritol 2,4-cyclodiphosphate + NADH => 1-hydroxy-2-methyl-2-(E)-butenyl 4-diphosphate + H2O + NAD+ in the cytosol. 2C-methyl-D-erythritol 2,4 cyclodiphosphate dehydratase, encoded by WP_027021580.1.
- H+ + 1-hydroxy-2-methyl-2-(E)-butenyl 4-diphosphate + NADH => Dimethylallyl diphosphate + H2O + NAD+ in the cytosol. 1-hydroxy-2-methyl-2-(E)-butenyl 4-diphosphate reductase (dmpp) (EC 1.17.1.2), encoded by WP_027021810.1 or WP_027022331.1.
- Dimethylallyl diphosphate + Isopentenyl diphosphate => Geranyl diphosphate + Diphosphate in the cytosol. Dimethylallyltranstransferase (EC 2.5.1.1), encoded by WP_027022197.1.
- Geranyl diphosphate + Isopentenyl diphosphate => Farnesyl diphosphate + Diphosphate in the cytosol. Geranyltranstransferase (EC 2.5.1.10), encoded by WP_027021633.1 or WP_027022197.1.
- Farnesyl diphosphate + 5 Isopentenyl diphosphate => All-trans-Octaprenyl diphosphate + 5 Diphosphate in the cytosol. Octaprenyl pyrophosphate synthase (EC 2.5.1.90), encoded by WP_027022309.1.
- 1,4-Dihydroxy-2-naphthoate + H+ + All-trans-Octaprenyl diphosphate => 2-Demethylmenaquinol 8 + CO2 + Diphosphate in the cytosol. 1,4-dihydroxy-2-naphthoate octaprenyltransferase (EC 2.5.1.74), no gene assigned.
- 2-Demethylmenaquinol 8 + S-Adenosyl-L-methionine => S-Adenosyl-L-homocysteine + H+ + Menaquinol 8 in the cytosol. S-adenosylmethione:2-demthylmenaquinole methyltransferase (menaquinone 8) (EC 2.1.1.163), encoded by WP_027022757.1.
- 4-Hydroxybenzoate + All-trans-Octaprenyl diphosphate => 3-Octaprenyl-4-hydroxybenzoate + Diphosphate in the cytosol. Hydroxybenzoate octaprenyltransferase (EC 2.5.1.39), encoded by WP_084481829.1.
- 3-Octaprenyl-4-hydroxybenzoate + H+ => 2-Octaprenylphenol + CO2 in the cytosol. Octaprenyl-hydroxybenzoate decarboxylase (EC 4.1.1.98), encoded by WP_027021912.1.
- 2-Octaprenylphenol + 0.5 O2 => 2-Octaprenyl-6-hydroxyphenol in the cytosol. 2-Octaprenylphenol hydroxylase, encoded by WP_027021649.1.
- Farnesyl diphosphate + 8 Isopentenyl diphosphate => 8 Diphosphate + Undecaprenyl diphosphate in the cytosol. Undecaprenyl diphosphate synthase (EC 2.5.1, 2.5.1.31, 2.5.1.), encoded by WP_027022162.1.
- H+ + 1-hydroxy-2-methyl-2-(E)-butenyl 4-diphosphate + NADH => H2O + Isopentenyl diphosphate + NAD+ in the cytosol. 1-hydroxy-2-methyl-2-(E)-butenyl 4-diphosphate reductase (ipdp) (EC 1.17.1.2), encoded by WP_027021810.1 or WP_027022331.1.
- 1-deoxy-D-xylulose 5-phosphate + NAD+ + O-Phospho-4-hydroxy-L-threonine => CO2 + H+ + 2 H2O + NADH + Pyridoxine 5'-phosphate + Phosphate in the cytosol. Pyridoxine 5'-phosphate synthase, encoded by WP_027021293.1 and WP_051532114.1.
- O2 + Pyridoxine 5'-phosphate => Hydrogen peroxide + Pyridoxal 5'-phosphate in the cytosol. Pyridoxine 5'-phosphate oxidase (EC 1.4.3.5), encoded by WP_027021928.1.
- D-Alanine + Pyridoxal 5'-phosphate => Pyridoxamine 5'-phosphate + Pyruvate in the cytosol. D-alanine transaminase, encoded by WP_027022314.1.
- H2O + Pyridoxamine 5'-phosphate => Phosphate + Pyridoxamine in the cytosol. Hypothetical enyme (EC 3.1.3.74), no gene assigned.
- H2O + O2 + Pyridoxamine 5'-phosphate => Hydrogen peroxide + Ammonium + Pyridoxal 5'-phosphate in the cytosol. Pyridoxamine 5'-phosphate oxidase (EC 1.4.3.5), encoded by WP_027021928.1.
- L-Alanine + Pyridoxal 5'-phosphate => Pyridoxamine 5'-phosphate + Pyruvate in the cytosol. Alanine transaminase, encoded by WP_027022314.1.
- H2O + Pyridoxal 5'-phosphate => Phosphate + Pyridoxal in the cytosol. Pyridoxal 5-phosphate phosphatase (EC 3.1.3.74), encoded by WP_027022773.1.
- ATP + Pyridoxal => ADP + H+ + Pyridoxal 5'-phosphate in the cytosol. Pyridoxal kinase (EC 2.7.1.35), no gene assigned.
- H2O + Pyridoxine 5'-phosphate => Phosphate + Pyridoxine in the cytosol. Pyridoxine 5-phosphate phosphatase (EC 3.1.3.74), encoded by WP_027022773.1.
- ATP + L-Cysteine + 1-deoxy-D-xylulose 5-phosphate + L-Tyrosine => 4-Methyl-5-(2-phosphoethyl)-thiazole + L-Alanine + AMP + CO2 + H+ + H2O + Diphosphate + 4-Hydroxy-benzyl alcohol in the cytosol. Thiazole phosphate synthesis, encoded by WP_027022475.1.
- 2-Methyl-4-amino-5-hydroxymethylpyrimidine diphosphate + 4-Methyl-5-(2-phosphoethyl)-thiazole + H+ => Diphosphate + Thiamin monophosphate in the cytosol. Thiamine-phosphate diphosphorylase (EC 2.5.1.3), encoded by WP_027021242.1 or WP_027021243.1.
- ATP + Thiamin monophosphate => ADP + Thiamine diphosphate in the cytosol. Thiamine-phosphate kinase (EC 2.7.4.16), no gene assigned.
- ATP + L-Cysteine + L-Glutamate => ADP + Gamma-L-Glutamyl-L-cysteine + H+ + Phosphate in the cytosol. Gamma-glutamylcysteine synthetase (EC 6.3.2.2), no gene assigned.
- ATP + Gamma-L-Glutamyl-L-cysteine + Glycine => ADP + Reduced glutathione + H+ + Phosphate in the cytosol. Glutathione synthetase (EC 6.3.2.3), encoded by WP_027021871.1.
- Oxidized glutathione + H+ + NADPH <=> 2 Reduced glutathione + NADP+ in the cytosol. Glutathione oxidoreductase (EC 1.8.1.7), no gene assigned.
- ATP + L-Glutamate + TRNA (Glu) => AMP + L-Glutamyl-tRNA(Glu) + Diphosphate in the cytosol. Glutamyl-tRNA synthetase (EC 6.1.1.24), encoded by WP_034333027.1.
- L-Glutamyl-tRNA(Glu) + H+ + NADPH => L-Glutamate 1-semialdehyde + NADP+ + TRNA (Glu) in the cytosol. Glutamyl-tRNA reductase (EC 1.2.1.70), encoded by WP_027021987.1.
- L-Glutamate 1-semialdehyde <=> 5-Amino-4-oxopentanoate in the cytosol. Glutamate-1-semialdehyde aminotransferase (EC 5.4.3.8), no gene assigned.
- 2 5-Amino-4-oxopentanoate => H+ + 2 H2O + Porphobilinogen in the cytosol. Porphobilinogen synthase (EC 4.2.1.24), encoded by WP_027022067.1.
- H2O + 4 Porphobilinogen => Hydroxymethylbilane + 4 Ammonium in the cytosol. Hydroxymethylbilane synthase (EC 4.3.1.8), encoded by WP_027021073.1.
- Hydroxymethylbilane => H2O + Uroporphyrinogen III in the cytosol. Uroporphyrinogen-III synthase (EC 4.2.1.75), encoded by WP_027021411.1.
- 4 H+ + Uroporphyrinogen III => 4 CO2 + Coproporphyrinogen III in the cytosol. Uroporphyrinogen decarboxylase (uroporphyrinogen III) (EC 4.1.1.37), encoded by WP_027021194.1.
- 2 S-Adenosyl-L-methionine + Coproporphyrinogen III => 2 CO2 + 2 5'-Deoxyadenosine + 2 L-Methionine + Protoporphyrinogen IX in the cytosol. Oxygen Independent coproporphyrinogen-III oxidase (EC 1.3.99.22), encoded by WP_034333050.1 or WP_034333063.1.
- 5'-Deoxyadenosine + H2O => 5'-deoxyribose + Adenine in the cytosol. 5'-deoxyadenosine nuclosidase, encoded by WP_027021235.1.
- 1.5 O2 + Protoporphyrinogen IX => 3 H2O + Protoporphyrin in the cytosol. Protoporphyrinogen oxidase (aerobic) (EC 1.3.3.4), encoded by WP_027021033.1 or WP_027022047.1.
- Fe2+ + Protoporphyrin => 2 H+ + Protoheme in the cytosol. Ferrochelatase (EC 4.99.1.1), encoded by WP_034333005.1.
- L-Glutamate + 2-Oxo-3-hydroxy-4-phosphobutanoate <=> 2-Oxoglutarate + O-Phospho-4-hydroxy-L-threonine in the cytosol. O-Phospho-4-hydroxy-L-threonine:2-oxoglutarate aminotransferase (EC 2.6.1.52), encoded by WP_027022526.1.
- 2-Demethylmenaquinone 8 + S-Adenosyl-L-methionine => S-Adenosyl-L-homocysteine + H+ + Menaquinone 8 in the cytosol. S-adenosylmethione:2-demethylmenaquinone methyltransferase, encoded by WP_027022647.1 or WP_027022757.1.
- 5-amino-1-(5-phospho-D-ribosyl)imidazole + H2O => 4-Amino-2-methyl-5-phosphomethylpyrimidine + 2 Formate + 4 H+ in the cytosol. 4-amino-2-methyl-5-phosphomethylpyrimidine synthetase, encoded by WP_027022472.1.
- 4-Amino-2-methyl-5-phosphomethylpyrimidine + ATP => 2-Methyl-4-amino-5-hydroxymethylpyrimidine diphosphate + ADP in the cytosol. Phosphomethylpyrimidine kinase (EC 2.7.4.7), encoded by WP_027021242.1.
- 2-Methyl-4-amino-5-hydroxymethylpyrimidine diphosphate + H2O => 4-Amino-2-methyl-5-phosphomethylpyrimidine + H+ + Phosphate in the cytosol. 2-Methyl-4-amino-5-hydroxymethylpyrimidine diphosphatase, encoded by WP_027022773.1.
- 5-amino-1-(5-phospho-D-ribosyl)imidazole + H2O + NAD+ => 4-Amino-2-methyl-5-phosphomethylpyrimidine + 2 Formate + 3 H+ + NADH in the cytosol. 4-amino-2-methyl-5-phosphomethylpyrimidine synthetase, encoded by WP_027022472.1.
- L-Aspartate + H+ => Beta-Alanine + CO2 in the cytosol. Aspartate 1-decarboxylase (EC 4.1.1.15), encoded by WP_027021414.1.
- Beta-Alanine + ATP + (R)-Pantoate => AMP + H+ + (R)-Pantothenate + Diphosphate in the cytosol. Pantothenate synthase (EC 6.3.2.1), encoded by WP_027021227.1.
- ATP + (R)-Pantothenate => D-4'-Phosphopantothenate + ADP + H+ in the cytosol. Pantothenate kinase (EC 2.7.1.33), encoded by WP_027021313.1.
- D-4'-Phosphopantothenate + CTP + L-Cysteine => N-((R)-4-Phosphopantothenoyl)-L-cysteine + CMP + H+ + Diphosphate in the cytosol. Phosphopantothenate-cysteine ligase (EC 6.3.2.5), encoded by WP_027021317.1.
- N-((R)-4-Phosphopantothenoyl)-L-cysteine + H+ => CO2 + Pantetheine 4'-phosphate in the cytosol. Phosphopantothenoylcysteine decarboxylase (EC 4.1.1.36), encoded by WP_027021317.1.
- ATP + H+ + Pantetheine 4'-phosphate => Dephospho-CoA + Diphosphate in the cytosol. Pantetheine-phosphate adenylyltransferase (EC 2.7.7.3), encoded by WP_027022421.1.
- ATP + Dephospho-CoA => ADP + CoA + H+ in the cytosol. Dephospho-CoA kinase (EC 2.7.1.24), encoded by WP_027021064.1.
- L-Cysteine + Dethiobiotin => L-Alanine + Biotin + 2 H+ in the cytosol. Biotin synthase (ala-L producing), encoded by WP_027022744.1.
- Dethiobiotin + 2 Sulfur <=> Biotin + Hydrogen sulfide in the cytosol. Biotin synthase (EC 2.8.1.6), no gene assigned.
- S-Adenosyl-L-methionine + Dethiobiotin + Sulfur => Biotin + 5'-Deoxyadenosine + H+ + L-Methionine in the cytosol. Biotin synthase (EC 2.8.1.6), encoded by WP_027022744.1.
- GTP + H2O => Cyclic pyranopterin monophosphate + Diphosphate in the cytosol. Cyclic pyranopterin monophosphate synthase (EC 4.1.99.18), encoded by WP_027022005.1 and WP_027022006.1.
- Cyclic pyranopterin monophosphate + Cu2+ + 2 MoaD Protein with thiocarboxylate => 5 H+ + 2 MoaD Protein with carboxylate + Molybdopterin in the cytosol. Molybdopterin synthase, encoded by WP_027022003.1 and WP_027022004.1.
- ATP + H+ + MoaD Protein with carboxylate => MoaD Protein with bound AMP + Diphosphate in the cytosol. Molybdopterin synthase sulfurylase, no gene assigned.
- IscS with bound sulfur + MoaD Protein with bound AMP + NADH => AMP + IscS sulfur acceptor protein + MoaD Protein with thiocarboxylate + NAD+ in the cytosol. MoaD sulfuration (nadh, assumed), encoded by WP_027021792.1 and WP_027022004.1.
- L-Cysteine + IscS sulfur acceptor protein => L-Alanine + IscS with bound sulfur in the cytosol. ISC Cysteine desulfuration, encoded by WP_027021792.1.
- [2Fe-1S] desulfurated iron-sulfur cluster + IscS with bound sulfur + IscU scaffold protein => 4 H+ + IscS sulfur acceptor protein + IscU with bound [2Fe-2S] cluster in the cytosol. ISC [2Fe-2S] regeneration, encoded by WP_027021790.1 and WP_027021792.1.
- FADH2 + 2 Fe2+ + 2 IscS with bound sulfur + IscU with bound [2Fe-2S] cluster => FAD + 6 H+ + 2 IscS sulfur acceptor protein + IscU with two bound [2Fe-2S] clusters in the cytosol. ISC [2Fe-2S] Synthesis II, encoded by WP_027021709.1 and WP_027021790.1 and WP_027021792.1.
- FADH2 + 2 H+ + IscU with two bound [2Fe-2S] clusters => FAD + IscU with bound [4Fe-4S] cluster in the cytosol. ISC [4Fe-4S] Reduction, encoded by WP_027021790.1.
- 4 H+ + IscU with bound [4Fe-4S] cluster => [4Fe-4S] iron-sulfur cluster + IscU scaffold protein in the cytosol. ISC [4Fe-4S] Transfer, encoded by WP_027021789.1 and WP_027021790.1.
- [4Fe-4S] iron-sulfur cluster + 2 S-Adenosyl-L-methionine + H+ + NAD+ + Octanoate (protein bound) => [2Fe-2S] iron-sulfur cluster + 2 5'-Deoxyadenosine + 2 Fe2+ + Lipoate (protein bound) + 2 L-Methionine + NADH in the cytosol. Lipoate synthase, encoded by WP_027022423.1.
- [2Fe-2S] iron-sulfur cluster + S-Adenosyl-L-methionine + Dethiobiotin => [2Fe-1S] desulfurated iron-sulfur cluster + Biotin + 5'-Deoxyadenosine + H+ + L-Methionine in the cytosol. Biotin synthase, encoded by WP_027022744.1.
- 4 H+ + IscU with bound [2Fe-2S] cluster => [2Fe-2S] iron-sulfur cluster + IscU scaffold protein in the cytosol. ISC [2Fe-2S] Transfer, encoded by WP_027021789.1 and WP_027021790.1.
- ATP + H+ + Molybdopterin => Adenylated molybdopterin + Diphosphate in the cytosol. Molybdopterin adenylyltransferase (EC 2.7.7.75), encoded by WP_034333560.1.
- Molybdenum cofactor + Adenylated molybdopterin => AMP + Bis-molybdenum cofactor + Cu2+ in the cytosol. Bis-molybdenum cofactor synthase, encoded by WP_027022007.1.
- Bis-molybdenum cofactor + GTP + H+ => Bis-molybdopterin mono-guanine dinucleotide + Diphosphate in the cytosol. Bis-molybdopterin guanine dinucleotide synthase (single GDP), no gene assigned.
- Bis-molybdopterin mono-guanine dinucleotide + GTP + H+ => Bis-molybdopterin guanine dinucleotide + Diphosphate in the cytosol. Bis-molybdopterin guanine dinucleotide synthase, no gene assigned.
- 2 H+ + Molybdate + Adenylated molybdopterin => AMP + Cu2+ + H2O + Molybdenum cofactor in the cytosol. Molybdenum cofactor synthase, encoded by WP_027022007.1.
- D-Ribulose 5-phosphate => 3,4-dihydroxy-2-butanone 4-phosphate + Formate + H+ in the cytosol. 3,4-Dihydroxy-2-butanone-4-phosphate synthase (EC 4.1.99.12), encoded by WP_084481839.1.
- 4-(1-D-Ribitylamino)-5-aminouracil + 3,4-dihydroxy-2-butanone 4-phosphate => 6,7-Dimethyl-8-(1-D-ribityl)lumazine + 2 H2O + Phosphate in the cytosol. Riboflavin synthase (EC 2.5.1.78), encoded by WP_027021926.1 or WP_027022540.1.
- 2 6,7-Dimethyl-8-(1-D-ribityl)lumazine => 4-(1-D-Ribitylamino)-5-aminouracil + Riboflavin in the cytosol. Riboflavin synthase (EC 2.5.1.9), encoded by WP_027021926.1.
- H+ + NADPH + Riboflavin => NADP+ + Reduced riboflavin in the cytosol. Flavin reductase (EC 1.5.1.41), encoded by WP_027022151.1.
- H+ + NADH + Riboflavin => NAD+ + Reduced riboflavin in the cytosol. Flavin reductase (NAD) (EC 1.5.1.41), encoded by WP_027022151.1.
- ATP + Riboflavin => ADP + FMN + H+ in the cytosol. Riboflavin kinase (EC 2.7.1.26), encoded by WP_051532076.1.
- ATP + FMN + H+ => FAD + Diphosphate in the cytosol. FMN adenylyltransferase (EC 2.7.7.2), encoded by WP_051532076.1.
- FMN + H+ + NADH => Reduced FMN + NAD+ in the cytosol. FMN reductase (EC 1.5.1.42), encoded by WP_027021043.1.
- 2,3-dihydroxybenzoylserine + H2O => 2,3-Dihydroxybenzoate + H+ + L-Serine in the cytosol. 2 3 dihydroxybenzoylserine hydrolase, no gene assigned.
- 2,3-Dihydroxybenzoate + ATP => (2,3-Dihydroxybenzoyl)adenylate + Diphosphate in the cytosol. 2,3-dihydroxybenzoate adenylate synthase (EC 2.7.7.58), no gene assigned.
- 3 (2,3-Dihydroxybenzoyl)adenylate + 3 L-seryl-AMP => 6 AMP + Enterochelin + 6 H+ in the cytosol. Enterochelin synthase, no gene assigned.
- ATP + H+ + L-Serine <=> Diphosphate + L-seryl-AMP in the cytosol. (L-seryl)adenylate synthase, no gene assigned.
- D-Erythrose 4-phosphate + H2O + NAD+ <=> 4-Phospho-D-erythronate + 2 H+ + NADH in the cytosol. Erythrose 4-phosphate dehydrogenase (EC 1.2.1.72), no gene assigned.
- 4-Phospho-D-erythronate + NAD+ <=> H+ + NADH + 2-Oxo-3-hydroxy-4-phosphobutanoate in the cytosol. Erythronate 4-phosphate (4per) dehydrogenase (EC 1.1.1.290), no gene assigned.
- FAD + H+ + NADH => FADH2 + NAD+ in the cytosol. FAD reductase (EC 1.5.1.45), encoded by WP_027022673.1.
- ATP + GDP => AMP + H+ + Guanosine 3',5'-bis(diphosphate) in the cytosol. GDP diphosphokinase (EC 2.7.6.5), encoded by WP_051531967.1 or WP_051532074.1.
- H2O + Guanosine 3',5'-bis(diphosphate) => GDP + Diphosphate in the cytosol. Guanosine-3',5'-bis(diphosphate) 3'-diphosphatase (EC 3.1.7.2), encoded by WP_051531967.1.
- Reduced glutathione + H2O => Cys-Gly + L-Glutamate in the periplasm. Glutathione hydralase (periplasmic) (EC 3.4.19, 3.4.19.13), no gene assigned.
- GTP + H2O => 2-Amino-4-hydroxy-6-(erythro-1,2,3-trihydroxypropyl)dihydropteridine triphosphate + Formate + H+ in the cytosol. GTP cyclohydrolase I (EC 3.5.4.16), encoded by WP_027022516.1 or WP_034333068.1.
- 2-Amino-4-hydroxy-6-(erythro-1,2,3-trihydroxypropyl)dihydropteridine triphosphate + H2O => Dihydroneopterin monophosphate + H+ + Diphosphate in the cytosol. Dihydroneopterin triphosphate pyrophosphatase (EC 3.6.1.67), encoded by WP_027021340.1 or WP_027021477.1 or WP_027022697.1 or WP_034332992.1 or WP_034333670.1.
- Dihydroneopterin monophosphate + H2O => Dihydroneopterin + Phosphate in the cytosol. Dihydroneopterin monophosphate dephosphorylase (EC 3.6.1.-), encoded by WP_027021340.1 or WP_027021477.1 or WP_034333670.1.
- Dihydroneopterin <=> 6-hydroxymethyl dihydropterin + Glycolaldehyde in the cytosol. Dihydroneopterin aldolase reversible (EC 4.1.2.25), encoded by WP_027021505.1.
- 6-hydroxymethyl dihydropterin + ATP => 6-hydroxymethyl-dihydropterin pyrophosphate + AMP + H+ in the cytosol. 6-hydroxymethyl-dihydropterin pyrophosphokinase (EC 2.7.6.3), encoded by WP_027022456.1.
- GTP + 3 H2O => 2,5-Diamino-6-(ribosylamino)-4-(3H)-pyrimidinone 5'-phosphate + Formate + 2 H+ + Diphosphate in the cytosol. GTP cyclohydrolase II (25drapp) (EC 3.5.4.25), encoded by WP_027022749.1 or WP_084481839.1.
- 2,5-Diamino-6-(ribosylamino)-4-(3H)-pyrimidinone 5'-phosphate + H+ + H2O => 5-Amino-6-(5'-phosphoribosylamino)uracil + Ammonium in the cytosol. Diaminohydroxyphosphoribosylaminopryrimidine deaminase (25drapp) (EC 3.5.4.26), encoded by WP_027021234.1.
- 5-Amino-6-(5'-phosphoribosylamino)uracil + H+ + NADPH => 5-Amino-6-(5'-phosphoribitylamino)uracil + NADP+ in the cytosol. 5-amino-6-(5-phosphoribosylamino)uracil reductase (EC 1.1.1.193), encoded by WP_027021234.1.
- 5-Amino-6-(5'-phosphoribitylamino)uracil + H2O => 4-(1-D-Ribitylamino)-5-aminouracil + Phosphate in the cytosol. Pyrimidine phosphatase (EC 3.1.3.-), encoded by WP_027021702.1.
- ATP + GTP => AMP + Guanosine 3'-diphosphate 5'-triphosphate + H+ in the cytosol. GTP diphosphokinase (EC 2.7.6.5), encoded by WP_051532074.1.
- Guanosine 3'-diphosphate 5'-triphosphate + H2O => GTP + Diphosphate in the cytosol. Guanosine 3'-diphosphate 5'-triphosphate 3'-diphosphatase (EC 3.1.7.2), encoded by WP_051531967.1.
- Guanosine 3'-diphosphate 5'-triphosphate + H2O => H+ + Phosphate + Guanosine 3',5'-bis(diphosphate) in the cytosol. Guanosine-5'-triphosphate,3'-diphosphate diphosphatase (EC 3.6.1.40), encoded by WP_084481856.1.
- 4-Amino-5-hydroxymethyl-2-methylpyrimidine + ATP => 4-Amino-2-methyl-5-phosphomethylpyrimidine + ADP + H+ in the cytosol. Hydroxymethylpyrimidine kinase (ATP) (EC 2.7.1.49), encoded by WP_027021242.1.
- H+ + Octanoyl-ACP (n-C8:0ACP) => Acyl carrier protein + Octanoate (protein bound) in the cytosol. Lipoyl(octanoyl) transferase, encoded by WP_027022429.1.
- 3-Methyl-2-oxobutanoate + H2O + 5,10-Methylenetetrahydrofolate => 2-Dehydropantoate + 5,6,7,8-Tetrahydrofolate in the cytosol. 3-methyl-2-oxobutanoate hydroxymethyltransferase (EC 2.1.2.11), encoded by WP_027021059.1.
- 2-Dehydropantoate + H+ + NADPH => NADP+ + (R)-Pantoate in the cytosol. 2-dehydropantoate 2-reductase (EC 1.1.1.169), no gene assigned.
- H2O + NAD+ => AMP + 2 H+ + NMN in the cytosol. NAD diphosphatase (EC 3.6.1.9), encoded by WP_027022185.1.
- ATP + H+ + NMN => NAD+ + Diphosphate in the cytosol. Nicotinamide-nucleotide adenylyltransferase (EC 2.7.7.18), encoded by WP_027022538.1.
- ATP + NAD+ => ADP + H+ + NADP+ in the cytosol. NAD kinase (EC 2.7.1.23), encoded by WP_027021247.1.
- ATP + Deamino-NAD+ + Ammonium => AMP + H+ + NAD+ + Diphosphate in the cytosol. NAD synthase (nh3) (EC 6.3.1.5), encoded by WP_027022127.1.
- H2O + Nicotinamide => Nicotinate + Ammonium in the cytosol. Nicotinamidase (EC 3.5.1.19), encoded by WP_027022302.1.
- ATP + H2O + Nicotinate + 5-Phospho-alpha-D-ribose 1-diphosphate => ADP + Nicotinate D-ribonucleotide + Phosphate + Diphosphate in the cytosol. Nicotinic acid mononucleotide pyrophosphorylase (EC 6.3.4.21), encoded by WP_027021212.1.
- O-Succinylbenzoyl-CoA => CoA + 1,4-Dihydroxy-2-naphthoate in the cytosol. Naphthoate synthase (EC 4.1.3.36), no gene assigned.

Genes: WP_027022773.1, WP_027021235.1, WP_027021511.1, WP_027022544.1, WP_027022314.1, WP_027022757.1, WP_027022647.1, WP_027022472.1, WP_027021234.1, WP_027021414.1, WP_027022007.1, WP_027022744.1, WP_027020987.1, WP_027022005.1, WP_027022006.1, WP_034333050.1, WP_034333063.1, WP_084481839.1, WP_027021143.1, WP_027021506.1, WP_027021505.1, WP_034332983.1, WP_027022197.1, WP_027021810.1, WP_027022331.1, WP_027021340.1, WP_027021477.1, WP_034333670.1, WP_027022697.1, WP_034332992.1, WP_027021064.1, WP_027022225.1, WP_027022634.1, WP_027022673.1, WP_034333005.1, WP_027022151.1, WP_051532076.1, WP_027021043.1, WP_051531967.1, WP_051532074.1, WP_027021987.1, WP_034333027.1, WP_027021633.1, WP_027021871.1, WP_027022516.1, WP_034333068.1, WP_027022749.1, WP_084481856.1, WP_084481829.1, WP_027021073.1, WP_027021242.1, WP_027022456.1, WP_027021790.1, WP_027021792.1, WP_027021709.1, WP_027021789.1, WP_027022429.1, WP_027022423.1, WP_027021580.1, WP_027022763.1, WP_027022770.1, WP_027022004.1, WP_027021059.1, WP_034333560.1, WP_027022003.1, WP_027022185.1, WP_027021247.1, WP_027022127.1, WP_027021212.1, WP_027022538.1, WP_027022302.1, WP_027022309.1, WP_027022526.1, WP_027021912.1, WP_027021649.1, WP_027021227.1, WP_027021928.1, WP_027021293.1, WP_051532114.1, WP_027021702.1, WP_027021313.1, WP_027022067.1, WP_027021317.1, WP_027021033.1, WP_027022047.1, WP_027022421.1, WP_027021926.1, WP_027022540.1, WP_027022475.1, WP_027021243.1, WP_027022162.1, WP_027021411.1, WP_027021194.1